Organism: Massilia cellulosiltytica. Proteins placed by automatic annotation (unreviewed entries).

Sub-pathway: thiamine phosphate from 4-amino-2-methyl-5-diphosphomethylpyrimidine and 4-methyl-5-(2-phosphoethyl)-thiazole
Step 1 of 1: thiamine phosphate synthase (EC 2.5.1.3). Genes: thiE (GPY61_01405, A0A7X3FV62)
  2-(2-carboxy-4-methylthiazol-5-yl)ethyl phosphate + 4-amino-2-methyl-5-(diphosphooxymethyl)pyrimidine + 2 H(+) = thiamine phosphate + CO2 + diphosphate [RHEA:47848]
  4-methyl-5-(2-phosphooxyethyl)-thiazole + 4-amino-2-methyl-5-(diphosphooxymethyl)pyrimidine + H(+) = thiamine phosphate + diphosphate [RHEA:22328]
  2-[(2R,5Z)-2-carboxy-4-methylthiazol-5(2H)-ylidene]ethyl phosphate + 4-amino-2-methyl-5-(diphosphooxymethyl)pyrimidine + 2 H(+) = thiamine phosphate + CO2 + diphosphate [RHEA:47844]

Sub-pathway: thiamine diphosphate from thiamine phosphate
Step 1 of 1: thiamine-phosphate kinase (EC 2.7.4.16). Genes: thiL (GPY61_16005, A0A7X3G0K5)
  thiamine phosphate + ATP = thiamine diphosphate + ADP [RHEA:15913]

Not placed at a step:
Member: phosphomethylpyrimidine synthase (EC 4.1.99.17). Genes: thiC (GPY61_01385, A0A7X3K5Q7)
  5-amino-1-(5-phospho-beta-D-ribosyl)imidazole + S-adenosyl-L-methionine = 4-amino-2-methyl-5-(phosphooxymethyl)pyrimidine + CO + 5'-deoxyadenosine + formate + L-methionine + 3 H(+) [RHEA:24840]
Member: thiazole synthase (EC 2.8.1.10). Genes: thiG (GPY61_01395, A0A7X3K574)
  [ThiS sulfur-carrier protein]-C-terminal-Gly-aminoethanethioate + 2-iminoacetate + 1-deoxy-D-xylulose 5-phosphate = [ThiS sulfur-carrier protein]-C-terminal Gly-Gly + 2-[(2R,5Z)-2-carboxy-4-methylthiazol-5(2H)-ylidene]ethyl phosphate + 2 H2O + H(+) [RHEA:26297]
Other members. Genes: GPY61_01400 (A0A7X3K5V9), GPY61_15125 (A0A7X3K897)

Pathway: thiamine diphosphate biosynthesis (cofactor biosynthesis) in Massilia cellulosiltytica.
